1,2-propanediol degradation in Sporomusa ovata

Class: Polyol metabolism. Proteins placed by automatic annotation (unreviewed entries).

Member: phosphate propanoyltransferase (EC 2.3.1.222). Genes: SpAn4DRAFT_0982 (A0A0U1L4C5)
  propanoyl-CoA + phosphate = propanoyl phosphate + CoA [RHEA:28046]
